Biosynthesis of unsaturated fatty acids - Xenorhabdus stockiae
KEGG pathway xsk01040
Organism: Xenorhabdus stockiae (Prokaryotes > Bacteria > Enterobacteria > Xenorhabdus)
Genes are placed on KEGG's reference pathway by orthology. The organism may not use every step.
Only part of this genome's gene assignments is listed here.
Class: Metabolism > Lipid metabolism

[Reactions]
* Palmitoyl-CoA => Hexadecanoic acid. Palmitoyl-CoA + H2O <=> CoA + Hexadecanoic acid (R01274, EC 3.1.2.-). Catalysed by acyl-CoA thioesterase: yciA (AB0856_002169).
